AMP biosynthesis via salvage pathway in Terrapene triunguis

Class: Purine metabolism. Proteins placed by automatic annotation (unreviewed entries).

Sub-pathway: AMP from adenine
Step 1 of 1: adenine phosphoribosyltransferase (EC 2.4.2.7). Genes: LOC112122085 (A0A674J353), LOC113409618 (A0A674J9W3)
  AMP + diphosphate = 5-phospho-alpha-D-ribose 1-diphosphate + adenine [RHEA:16609]

Sub-pathway: AMP from adenosine
Step 1 of 1: adenosine kinase (EC 2.7.1.20). Genes: LOC112106601 (A0A674IQ36)
  adenosine + ATP = AMP + ADP + H(+) [RHEA:20824]
